# alpha-Linolenic acid metabolism - Pochonia chlamydosporia
KEGG pathway pchm00592
Organism: Pochonia chlamydosporia (Eukaryotes > Fungi > Ascomycetes > Sordariomycetes)
The steps and any description are KEGG's general ones. This genome's genes are matched to them by orthology.
Only part of this genome's gene assignments is listed here.
Class: Metabolism > Lipid metabolism

[Reactions]
OPC8-CoA => trans-2-Enoyl-OPC8-CoA. OPC8-CoA + FAD <=> trans-2-Enoyl-OPC8-CoA + FADH2 (R07888, EC 1.3.3.6). Catalysed by acyl-CoA oxidase: VFPPC_10801.
3-Oxo-OPC8-CoA => OPC6-CoA. OPC6-CoA + Acetyl-CoA <=> CoA + 3-Oxo-OPC8-CoA (R07891, EC 2.3.1.16). Catalysed by acetyl-CoA acyltransferase 1: VFPPC_01285, VFPPC_01585, VFPPC_03174.
OPC6-CoA => trans-2-Enoyl-OPC6-CoA. OPC6-CoA + FAD <=> trans-2-Enoyl-OPC6-CoA + FADH2 (R07892, EC 1.3.3.6). Catalysed by acyl-CoA oxidase: VFPPC_10801.
3-Oxo-OPC6-CoA => OPC4-CoA. OPC4-CoA + Acetyl-CoA <=> CoA + 3-Oxo-OPC6-CoA (R07895, EC 2.3.1.16). Catalysed by acetyl-CoA acyltransferase 1: VFPPC_01285, VFPPC_01585, VFPPC_03174.
OPC4-CoA => trans-2-Enoyl-OPC4-CoA. OPC4-CoA + FAD <=> trans-2-Enoyl-OPC4-CoA + FADH2 (R07896, EC 1.3.3.6). Catalysed by acyl-CoA oxidase: VFPPC_10801.
3-Oxo-OPC4-CoA => (+)-7-Isojasmonic acid CoA. (+)-7-Isojasmonic acid CoA + Acetyl-CoA <=> CoA + 3-Oxo-OPC4-CoA (R07899, EC 2.3.1.16). Catalysed by acetyl-CoA acyltransferase 1: VFPPC_01285, VFPPC_01585, VFPPC_03174.
Phosphatidylcholine => (9Z,12Z,15Z)-Octadecatrienoic acid. Phosphatidylcholine + H2O <=> 1-Acyl-sn-glycero-3-phosphocholine + (9Z,12Z,15Z)-Octadecatrienoic acid (R07859, EC 3.1.1.4). Catalysed by TAG lipase / steryl ester hydrolase / phospholipase A2 / LPA acyltransferase: VFPPC_09714; cytosolic phospholipase A2: VFPPC_03558.
